GDP-L-galactose biosynthesis

Organism: Camellia sinensis
Source: TeaCyc enzyme list, placed on PMN pathways by enzyme name (computationally predicted pathway/genome database)
The source copy stores no step order; order and directions below are inferred from shared metabolites.

Reaction steps:
1. GDP-β-L-gulose <=> GDP-α-D-mannose (EC 5.1.3; RXN-7771)
   enzyme: GDP-mannose 3,5-epimerase, encoded by CSS0042333
2. GDP-α-D-mannose <=> GDP-β-L-galactose (EC 5.1.3.18; RXN-1882)
   no enzyme is linked to this step in the database

Genes (1): CSS0042333

Identifier: PWY-5115
Pathway class: GDP-sugar Biosynthesis
Linked pathways: GDP-α-D-mannose -> GDP-mannose biosynthesis; GDP-β-L-galactose -> L-ascorbate biosynthesis I (L-galactose pathway)
Evidence in the reference record: computational

Summary (from the reference record of this pathway):
General Information: GDP-L-galactose is a nucleotide-sugar that is used as biosynthetic precursor of L-galactosyl residues in polysaccharides and oligosaccharides in plants [PMID 15134748, 14991405]. The L-galactosyl residues of cell wall polysaccharides, as well as those of glycoproteins only represent relatively minor components of those compounds, which helps explain the relative scarcity of information available concerning their biosynthesis. Importantly, GDP-L-galactose is also used in L-ascorbate biosynthesis I (L-galactose pathway) in plants. Enzymatic steps: The key enzyme for the conversion of GDP-D-mannose to GDP-L-galactose is the bifunctional GDP-D-mannose 3",5"-epimerase (GME) which catalyzes the reversible, dual epimerization of GDP-D-mannose into both GDP-L-galactose and GDP-L-gulose [PMID 12954627, 16413588].
